MapMan bin: Solute transport > primary active transport > ABC superfamily > ABC1 family > subfamily ABCB transporter
Species: Galdieria sulphuraria
Database: MapMan bin assignment (Mercator4 X4, Ensembl Plants 39)
Identifier: 24.1.3.1.1
Parent bin: Solute transport > primary active transport > ABC superfamily > ABC1 family

Genes assigned to this bin (5):
Gasu_39620, Gasu_50620, Gasu_18250, Gasu_45420, Gasu_29880
